EMBL GEMs Photobacterium jeanii R 40508: Butanoate metabolism
Organism: Photobacterium jeanii R 40508
3 reactions and 2 genes.
The model file names no subsystems; reactions are grouped by the subsystem or pathway that their identifiers have in BiGG, VMH, KEGG or MetaCyc, so a group may be only a fragment of its pathway.

reaction | equation | compartment | EC | gene rule | PMID
ACTD: Acetoin dehydrogenase | Nicotinamide adenine dinucleotide + R Acetoin -> H+ + Nicotinamide adenine dinucleotide - reduced + Diacetyl | cytosol | 1.1.1.303 | WP_068327952.1 | -
ACTDa: Acetoin dehydrogenase | Nicotinamide adenine dinucleotide phosphate + R Acetoin -> H+ + Nicotinamide adenine dinucleotide phosphate - reduced + Diacetyl | cytosol | - | WP_068327952.1 | -
HCO3E: HCO3 equilibration reaction | CO2 + H2O <-> H+ + Bicarbonate | cytosol | 4.2.1.1 | WP_068330868.1 (can also be spontaneous) | -